A KEGG organism pathway
Organism: Mycobacteroides chelonae (Prokaryotes > Bacteria > Actinomycetota > Mycobacteroides)
Projected from a reference pathway through KEGG orthologs, so not all of it need apply to this organism.
Only part of this genome's gene assignments is listed here.

## Reactions
UDP-N-acetyl-alpha-D-glucosamine => UDP-N-acetyl-3-(1-carboxyvinyl)-D-glucosamine. Phosphoenolpyruvate + UDP-N-acetyl-alpha-D-glucosamine <=> UDP-N-acetyl-3-(1-carboxyvinyl)-D-glucosamine + Orthophosphate (R00660, EC 2.5.1.7). Catalysed by UDP-N-acetylglucosamine 1-carboxyvinyltransferase: BB28_07240.
UDP-N-acetyl-3-(1-carboxyvinyl)-D-glucosamine => UDP-N-acetylmuramate. UDP-N-acetylmuramate + NAD+ <=> UDP-N-acetyl-3-(1-carboxyvinyl)-D-glucosamine + NADH + H+ (R03191, EC 1.3.1.98). Catalysed by UDP-N-acetylmuramate dehydrogenase: BB28_20945.
UDP-N-acetylmuramate => UDP-N-acetylmuramoyl-L-alanine. ATP + UDP-N-acetylmuramate + L-Alanine <=> ADP + Orthophosphate + UDP-N-acetylmuramoyl-L-alanine (R03193, EC 6.3.2.8). Catalysed by UDP-N-acetylmuramate--alanine ligase: BB28_10430.
UDP-N-acetylmuramoyl-L-alanine => UDP-N-acetylmuramoyl-L-alanyl-D-glutamate. ATP + UDP-N-acetylmuramoyl-L-alanine + D-Glutamate <=> ADP + Orthophosphate + UDP-N-acetylmuramoyl-L-alanyl-D-glutamate (R02783, EC 6.3.2.9). Catalysed by UDP-N-acetylmuramoylalanine--D-glutamate ligase: murD (BB28_10415).
UDP-N-acetylmuramoyl-L-alanyl-gamma-D-glutamyl-L-lysine + D-Alanyl-D-alanine => UDPMurNAc(oyl-L-Ala-D-gamma-Glu-L-Lys-D-Ala-D-Ala). ATP + UDP-N-acetylmuramoyl-L-alanyl-gamma-D-glutamyl-L-lysine + D-Alanyl-D-alanine <=> ADP + Orthophosphate + UDPMurNAc(oyl-L-Ala-D-gamma-Glu-L-Lys-D-Ala-D-Ala) (R04573, EC 6.3.2.10). Catalysed by UDP-N-acetylmuramoyl-tripeptide--D-alanyl-D-alanine ligase: BB28_10405.
UDPMurNAc(oyl-L-Ala-D-gamma-Glu-L-Lys-D-Ala-D-Ala) + di-trans,poly-cis-Undecaprenyl phosphate => MurAc(oyl-L-Ala-D-gamma-Glu-L-Lys-D-Ala-D-Ala)-diphospho-undecaprenol. UDPMurNAc(oyl-L-Ala-D-gamma-Glu-L-Lys-D-Ala-D-Ala) + di-trans,poly-cis-Undecaprenyl phosphate <=> UMP + MurAc(oyl-L-Ala-D-gamma-Glu-L-Lys-D-Ala-D-Ala)-diphospho-undecaprenol (R05629, EC 2.7.8.13). Catalysed by phospho-N-acetylmuramoyl-pentapeptide-transferase: BB28_10410.
MurAc(oyl-L-Ala-D-gamma-Glu-L-Lys-D-Ala-D-Ala)-diphospho-undecaprenol => Undecaprenyl-diphospho-N-acetylmuramoyl-(N-acetylglucosamine)-L-alanyl-gamma-D-glutamyl-L-lysyl-D-alanyl-D-alanine. MurAc(oyl-L-Ala-D-gamma-Glu-L-Lys-D-Ala-D-Ala)-diphospho-undecaprenol + UDP-N-acetyl-alpha-D-glucosamine <=> Undecaprenyl-diphospho-N-acetylmuramoyl-(N-acetylglucosamine)-L-alanyl-gamma-D-glutamyl-L-lysyl-D-alanyl-D-alanine + UDP (R05662, EC 2.4.1.227). Catalysed by UDP-N-acetylglucosamine--N-acetylmuramyl-(pentapeptide) pyrophosphoryl-undecaprenol N-acetylglucosamine transferase: BB28_10425.
Undecaprenyl-diphospho-N-acetylmuramoyl-(N-acetylglucosamine)-L-alanyl-gamma-D-glutamyl-L-lysyl-D-alanyl-D-alanine => Undecaprenyl-diphospho-N-acetylmuramoyl-(N-acetylglucosamine)-L-alanyl-D-isoglutaminyl-L-lysyl-D-alanyl-D-alanine. ATP + Undecaprenyl-diphospho-N-acetylmuramoyl-(N-acetylglucosamine)-L-alanyl-gamma-D-glutamyl-L-lysyl-D-alanyl-D-alanine + Ammonia <=> ADP + Orthophosphate + Undecaprenyl-diphospho-N-acetylmuramoyl-(N-acetylglucosamine)-L-alanyl-D-isoglutaminyl-L-lysyl-D-alanyl-D-alanine (R05030, EC 6.3.5.13). Catalysed by lipid II isoglutaminyl synthase (glutamine-hydrolysing): BB28_01570; lipid II isoglutaminyl synthase (glutamine-hydrolysing): BB28_01575.
UDP-N-acetylmuramoyl-L-alanyl-D-glutamate => UDP-N-acetylmuramoyl-L-alanyl-gamma-D-glutamyl-meso-2,6-diaminopimelate. ATP + UDP-N-acetylmuramoyl-L-alanyl-D-glutamate + meso-2,6-Diaminoheptanedioate <=> ADP + Orthophosphate + UDP-N-acetylmuramoyl-L-alanyl-gamma-D-glutamyl-meso-2,6-diaminopimelate (R02788, EC 6.3.2.13). Catalysed by UDP-N-acetylmuramoyl-L-alanyl-D-glutamate--2,6-diaminopimelate ligase: BB28_10400.
UDP-N-acetylmuramoyl-L-alanyl-gamma-D-glutamyl-meso-2,6-diaminopimelate + D-Alanyl-D-alanine => UDP-N-acetylmuramoyl-L-alanyl-D-glutamyl-6-carboxy-L-lysyl-D-alanyl-D-alanine. ATP + UDP-N-acetylmuramoyl-L-alanyl-gamma-D-glutamyl-meso-2,6-diaminopimelate + D-Alanyl-D-alanine <=> ADP + Orthophosphate + UDP-N-acetylmuramoyl-L-alanyl-D-glutamyl-6-carboxy-L-lysyl-D-alanyl-D-alanine (R04617, EC 6.3.2.10). Catalysed by UDP-N-acetylmuramoyl-tripeptide--D-alanyl-D-alanine ligase: BB28_10405.
UDP-N-acetylmuramoyl-L-alanyl-D-glutamyl-6-carboxy-L-lysyl-D-alanyl-D-alanine + di-trans,poly-cis-Undecaprenyl phosphate => Undecaprenyl-diphospho-N-acetylmuramoyl-L-alanyl-D-glutamyl-meso-2,6-diaminopimeloyl-D-alanyl-D-alanine. UDP-N-acetylmuramoyl-L-alanyl-D-glutamyl-6-carboxy-L-lysyl-D-alanyl-D-alanine + di-trans,poly-cis-Undecaprenyl phosphate <=> UMP + Undecaprenyl-diphospho-N-acetylmuramoyl-L-alanyl-D-glutamyl-meso-2,6-diaminopimeloyl-D-alanyl-D-alanine (R05630, EC 2.7.8.13). Catalysed by phospho-N-acetylmuramoyl-pentapeptide-transferase: BB28_10410.
Undecaprenyl-diphospho-N-acetylmuramoyl-L-alanyl-D-glutamyl-meso-2,6-diaminopimeloyl-D-alanyl-D-alanine => Undecaprenyl-diphospho-N-acetylmuramoyl-(N-acetylglucosamine)-L-alanyl-D-glutamyl-meso-2,6-diaminopimeloyl-D-alanyl-D-alanine. Undecaprenyl-diphospho-N-acetylmuramoyl-L-alanyl-D-glutamyl-meso-2,6-diaminopimeloyl-D-alanyl-D-alanine + UDP-N-acetyl-alpha-D-glucosamine <=> Undecaprenyl-diphospho-N-acetylmuramoyl-(N-acetylglucosamine)-L-alanyl-D-glutamyl-meso-2,6-diaminopimeloyl-D-alanyl-D-alanine + UDP (R05032, EC 2.4.1.227). Catalysed by UDP-N-acetylglucosamine--N-acetylmuramyl-(pentapeptide) pyrophosphoryl-undecaprenol N-acetylglucosamine transferase: BB28_10425.
UDP-N-acetyl-3-(1-carboxyvinyl)-D-glucosamine => UDP-N-acetylmuramate. UDP-N-acetylmuramate + NADP+ <=> UDP-N-acetyl-3-(1-carboxyvinyl)-D-glucosamine + NADPH + H+ (R03192, EC 1.3.1.98). Catalysed by UDP-N-acetylmuramate dehydrogenase: BB28_20945.
D-Alanine <=> D-Alanyl-D-alanine. ATP + 2 D-Alanine <=> ADP + Orthophosphate + D-Alanyl-D-alanine (R01150, EC 6.3.2.4). Catalysed by D-alanine-D-alanine ligase: BB28_16580.
di-trans,poly-cis-Undecaprenyl diphosphate => di-trans,poly-cis-Undecaprenyl phosphate. di-trans,poly-cis-Undecaprenyl diphosphate + H2O <=> di-trans,poly-cis-Undecaprenyl phosphate + Orthophosphate (R05627, EC 3.6.1.27). Catalysed by undecaprenyl-diphosphatase: BB28_10550.

## Other genes on the map
BB28_10395: cell division protein FtsI (penicillin-binding protein 3) [K03587; EC 3.4.16.4]
BB28_00200: cell division protein FtsW [K03588; EC 2.4.99.28]
BB28_00195: penicillin-binding protein A [K05364]
BB28_02440: serine-type D-Ala-D-Ala carboxypeptidase/endopeptidase (penicillin-binding protein 4) [K07259; EC 3.4.16.4, 3.4.21.-]
BB28_10490: zinc D-Ala-D-Ala carboxypeptidase [K07260; EC 3.4.17.14]

Name of this pathway: Peptidoglycan biosynthesis - Mycobacteroides chelonae
KEGG pathway mche00550
Class: Metabolism > Glycan biosynthesis and metabolism
